Glycerol degradation via glycerol kinase pathway in Limnobaculum parvum

Class: Polyol metabolism. Proteins placed by automatic annotation (unreviewed entries).

Sub-pathway: sn-glycerol 3-phosphate from glycerol
Step 1 of 1: glycerol kinase (EC 2.7.1.30). Genes: glpK (HYN51_10915, A0A2Y9U049)
  glycerol + ATP = sn-glycerol 3-phosphate + ADP + H(+) [RHEA:21644]

Sub-pathway: glycerone phosphate from sn-glycerol 3-phosphate (anaerobic route)
Step 1 of 1: glycerol-3-phosphate dehydrogenase (EC 1.1.5.3). Genes: HYN51_08560 (A0A2Y9U252)
  a quinone + sn-glycerol 3-phosphate = dihydroxyacetone phosphate + a quinol [RHEA:18977]
